A KEGG organism pathway
Organism: Halanaerobium praevalens (Prokaryotes > Bacteria > Clostridia > Halanaerobium)
The steps and any description are KEGG's general ones. This genome's genes are matched to them by orthology.

[Reaction sequence 1]
1) L-Serine <=> O-Acetyl-L-serine. L-Serine + Acetyl-CoA <=> O-Acetyl-L-serine + CoA (R00586, EC 2.3.1.30). Catalysed by serine O-acetyltransferase: Hprae_2081.
2) O-Acetyl-L-serine + Hydrogen sulfide => L-Cysteine. O-Acetyl-L-serine + Hydrogen sulfide <=> L-Cysteine + Acetate (R00897, EC 2.5.1.47). Catalysed by cysteine synthase: Hprae_2080.

[Reaction sequence 2 (genes listed for only part of it)]
1) L-Aspartate => 4-Phospho-L-aspartate. ATP + L-Aspartate <=> ADP + 4-Phospho-L-aspartate (R00480, EC 2.7.2.4). Catalysed by aspartate kinase: Hprae_0970.
2) 4-Phospho-L-aspartate => L-Aspartate 4-semialdehyde. L-Aspartate 4-semialdehyde + Orthophosphate + NADP+ <=> 4-Phospho-L-aspartate + NADPH + H+ (R02291, EC 1.2.1.11). Catalysed by aspartate-semialdehyde dehydrogenase: Hprae_0987.
3) L-Aspartate 4-semialdehyde <=> L-Homoserine. L-Homoserine + NAD+ <=> L-Aspartate 4-semialdehyde + NADH + H+ (R01773, EC 1.1.1.3). Catalysed by homoserine dehydrogenase: Hprae_0969. Alternatively: L-Homoserine + NADP+ <=> L-Aspartate 4-semialdehyde + NADPH + H+ (R01775, EC 1.1.1.3). Catalysed by homoserine dehydrogenase: Hprae_0969.
4) L-Homoserine <=> O-Succinyl-L-homoserine. Reaction R01777. No gene is listed for this step.
5) O-Succinyl-L-homoserine => L-Cystathionine. Reaction R03260. No gene is listed for this step.
6) From the product of step 3: L-Homoserine => O-Phospho-L-homoserine. Reaction R01771. No gene is listed for this step.
7) O-Phospho-L-homoserine => L-Cystathionine. Reaction R13363. No gene is listed for this step.
8) L-Cystathionine => L-Homocysteine. L-Cystathionine + H2O <=> L-Homocysteine + Ammonia + Pyruvate (R01286, EC 4.4.1.13). Catalysed by cysteine-S-conjugate beta-lyase: Hprae_0979.
9) L-Homocysteine => L-Methionine. 5-Methyltetrahydrofolate + L-Homocysteine <=> Tetrahydrofolate + L-Methionine (R00946, EC 2.1.1.13). Catalysed by 5-methyltetrahydrofolate--homocysteine methyltransferase: Hprae_1346.

[Reaction sequence 3 (genes listed for only part of it)]
1) L-Methionine => S-Adenosyl-L-methionine. Orthophosphate + Diphosphate + S-Adenosyl-L-methionine <=> ATP + L-Methionine + H2O (R00177, EC 2.5.1.6). Catalysed by S-adenosylmethionine synthetase: Hprae_0745.
2) S-Adenosyl-L-methionine => S-Adenosyl-L-homocysteine. S-Adenosyl-L-methionine + DNA cytosine <=> S-Adenosyl-L-homocysteine + 5-Methylcytosine in DNA (R04858, EC 2.1.1.37). Catalysed by DNA (cytosine-5)-methyltransferase 1: Hprae_1175.
3) S-Adenosyl-L-homocysteine => L-Homocysteine. S-Adenosyl-L-homocysteine + H2O <=> Adenosine + L-Homocysteine (R00192, EC 3.13.2.1). Catalysed by adenosylhomocysteinase: Hprae_0302.
4) L-Serine + L-Homocysteine => L-Cystathionine. Reaction R01290. No gene is listed for this step.

[Further reactions]
- L-Methionine => Methanethiol. L-Methionine + H2O <=> Methanethiol + Ammonia + 2-Oxobutanoate (R00654, EC 4.4.1.11). Catalysed by methionine-gamma-lyase: Hprae_0061, Hprae_0066.
- 5'-Methylthioadenosine => 5'-S-Methyl-5'-thioinosine. 5'-Methylthioadenosine + H2O <=> 5'-S-Methyl-5'-thioinosine + Ammonia (R09660, EC 3.5.4.31). Catalysed by 5-methylthioadenosine/S-adenosylhomocysteine deaminase: Hprae_0794.
- S-Inosyl-L-homocysteine => S-Adenosyl-L-homocysteine. S-Adenosyl-L-homocysteine + H2O <=> S-Inosyl-L-homocysteine + Ammonia (R00193, EC 3.5.4.28). Catalysed by 5-methylthioadenosine/S-adenosylhomocysteine deaminase: Hprae_0794.
- L-Cysteine <=> Pyruvate. L-Cysteine + H2O <=> Hydrogen sulfide + Pyruvate + Ammonia (R00782, EC 4.4.1.13). Catalysed by cysteine-S-conjugate beta-lyase: Hprae_0979.
- 3-Sulfino-L-alanine => 3-Sulfinylpyruvate. 3-Sulfino-L-alanine + 2-Oxoglutarate <=> 3-Sulfinylpyruvate + L-Glutamate (R02619, EC 2.6.1.1). Catalysed by aspartate aminotransferase: Hprae_0889.
- Mercaptopyruvate => 3-Mercaptolactate. 3-Mercaptolactate + NAD+ <=> Mercaptopyruvate + NADH + H+ (R03104, EC 1.1.1.27). Catalysed by L-lactate dehydrogenase: Hprae_1033.
- Mercaptopyruvate => Pyruvate. Mercaptopyruvate + Thioredoxin <=> Hydrogen sulfide + Pyruvate + Thioredoxin disulfide (R03105, EC 2.8.1.2). Catalysed by thiosulfate/3-mercaptopyruvate sulfurtransferase: Hprae_1424, Hprae_1831.
- L-Cysteine <=> Mercaptopyruvate. L-Cysteine + 2-Oxoglutarate <=> Mercaptopyruvate + Glutamate (R00896, EC 2.6.1.1). Catalysed by aspartate aminotransferase: Hprae_0889.
- L-Cysteate <=> 3-Sulfopyruvate. L-Cysteate + 2-Oxoglutarate <=> 3-Sulfopyruvate + L-Glutamate (R02433, EC 2.6.1.1). Catalysed by aspartate aminotransferase: Hprae_0889.
- L-Cystine => Thiocysteine. L-Cystine + H2O <=> Pyruvate + Ammonia + Thiocysteine (R02408, EC 4.4.1.13). Catalysed by cysteine-S-conjugate beta-lyase: Hprae_0979.
- L-Serine => Dehydroalanine. L-Serine <=> Dehydroalanine + H2O (R00590, EC 4.3.1.17). Catalysed by L-serine dehydratase: Hprae_1186, Hprae_1187.
- O-Phospho-L-serine => L-Cysteine. O-Phospho-L-serine + Hydrogen sulfide <=> L-Cysteine + Orthophosphate (R07274, EC 2.5.1.47). Catalysed by cysteine synthase: Hprae_2080.
- L-Methionine S-oxide => L-Methionine. L-Methionine + Thioredoxin disulfide + H2O <=> L-Methionine S-oxide + Thioredoxin (R02025, EC 1.8.4.14). Catalysed by L-methionine (R)-S-oxide reductase: Hprae_0223.

Name of this pathway: Cysteine and methionine metabolism - Halanaerobium praevalens
KEGG pathway hpk00270
Class: Metabolism > Amino acid metabolism

[Modules complete in this genome]
- Cysteine biosynthesis, serine => cysteine (M00021)
